Organism: Plenodomus lingam JN3. Proteins placed by automatic annotation (unreviewed entries).

Sub-pathway: L-histidine from 5-phospho-alpha-D-ribose 1-diphosphate
Step 1 of 9: ATP phosphoribosyltransferase (EC 2.4.2.17). Genes: LEMA_P065640.1 (E4ZGL8)
  1-(5-phospho-beta-D-ribosyl)-ATP + diphosphate = 5-phospho-alpha-D-ribose 1-diphosphate + ATP [RHEA:18473]
Step 3 of 9: phosphoribosyl-AMP cyclohydrolase (EC 3.5.4.19); phosphoribosyl-ATP diphosphatase (EC 3.6.1.31); histidinol dehydrogenase (EC 1.1.1.23). Genes: LEMA_P090580.1 (E5A1T2)
  1-(5-phospho-beta-D-ribosyl)-5'-AMP + H2O = 1-(5-phospho-beta-D-ribosyl)-5-[(5-phospho-beta-D-ribosylamino)methylideneamino]imidazole-4-carboxamide [RHEA:20049]
  1-(5-phospho-beta-D-ribosyl)-ATP + H2O = 1-(5-phospho-beta-D-ribosyl)-5'-AMP + diphosphate + H(+) [RHEA:22828]
  L-histidinol + 2 NAD(+) + H2O = L-histidine + 2 NADH + 3 H(+) [RHEA:20641]
Step 5 of 9: imidazole glycerol-phosphate synthase (EC 4.3.2.10); glutaminase (EC 3.5.1.2). Genes: LEMA_P006430.1 (E5AF67)
  5-[(5-phospho-1-deoxy-D-ribulos-1-ylimino)methylamino]-1-(5-phospho-beta-D-ribosyl)imidazole-4-carboxamide + L-glutamine = D-erythro-1-(imidazol-4-yl)glycerol 3-phosphate + 5-amino-1-(5-phospho-beta-D-ribosyl)imidazole-4-carboxamide + L-glutamate + H(+) [RHEA:24793]
  L-glutamine + H2O = L-glutamate + NH4(+) [RHEA:15889]
Step 6 of 9: imidazoleglycerol-phosphate dehydratase (EC 4.2.1.19). Genes: LEMA_P019430.1 (E5AAX2)
  D-erythro-1-(imidazol-4-yl)glycerol 3-phosphate = 3-(imidazol-4-yl)-2-oxopropyl phosphate + H2O [RHEA:11040]
Step 8 of 9: histidinol-phosphatase (EC 3.1.3.15). Genes: LEMA_P057040.1 (E4ZHA0)
  L-histidinol phosphate + H2O = L-histidinol + phosphate [RHEA:14465]

Pathway: L-histidine biosynthesis (amino-acid biosynthesis) in Plenodomus lingam JN3.
